Protein homeostasis > protein quality control > ER Quality Control (ERQC) machinery > BiP chaperone system > nucleotide exchange factor (Grp170)
Triticum aestivum, MapMan bin assignment (PLAZA 5.0)

Identifier: 19.1.1.2.5
Parent bin: Protein homeostasis > protein quality control > ER Quality Control (ERQC) machinery > BiP chaperone system

Genes assigned to this bin (3):
- LOC123145260 (heat shock 70 kDa protein 17)
- LOC123128159 (heat shock 70 kDa protein 17)
- TraesCS6B03G0872700
